Organism: Pannonibacter tanglangensis. Proteins placed by automatic annotation (unreviewed entries).

Sub-pathway: lipid IV(A) from (3R)-3-hydroxytetradecanoyl-[acyl-carrier-protein] and UDP-N-acetyl-alpha-D-glucosamine
Step 1 of 6: acyl-[acyl-carrier-protein]--UDP-N-acetylglucosamine O-acyltransferase (EC 2.3.1.129). Genes: lpxA (GWI72_06770, A0A7X5J957)
  a (3R)-hydroxyacyl-[ACP] + UDP-N-acetyl-alpha-D-glucosamine = a UDP-3-O-[(3R)-3-hydroxyacyl]-N-acetyl-alpha-D-glucosamine + holo-[ACP] [RHEA:67812]
Step 2 of 6: UDP-3-O-acyl-N-acetylglucosamine deacetylase (EC 3.5.1.108). Genes: lpxC (GWI72_01895, A0A7X5F025)
  a UDP-3-O-[(3R)-3-hydroxyacyl]-N-acetyl-alpha-D-glucosamine + H2O = a UDP-3-O-[(3R)-3-hydroxyacyl]-alpha-D-glucosamine + acetate [RHEA:67816]
Step 6 of 6: tetraacyldisaccharide 4'-kinase (EC 2.7.1.130). Genes: lpxK (GWI72_11925, A0A7X5JA17)
  a lipid A disaccharide + ATP = a lipid IVA + ADP + H(+) [RHEA:67840]

Pathway: lipid IV(A) biosynthesis (glycolipid biosynthesis) in Pannonibacter tanglangensis.
